Cellulose degradation in Dactylellina haptotyla CBS 200.50

Class: Glycan metabolism. Proteins placed by automatic annotation (unreviewed entries).

Other members. Genes: H072_8332 (S8A4I5), H072_4407 (S8AF58), H072_9121 (S8BDD1), H072_8978 (S8BQ60)
